A KEGG organism pathway
Organism: Vibrio syngnathi (Prokaryotes > Bacteria > other Gammaproteobacteria > Vibrio)
Genes are placed on KEGG's reference pathway by orthology. The organism may not use every step.

Reaction sequence 1
1. Acetyl-CoA <=> Acetyl phosphate. Acetyl-CoA + Orthophosphate <=> CoA + Acetyl phosphate (R00230, EC 2.3.1.8). Catalysed by phosphate acetyltransferase: pta (K08M4_09950).
2. Acetyl phosphate <=> Acetate. ATP + Acetate <=> ADP + Acetyl phosphate (R00315, EC 2.7.2.1). Catalysed by acetate kinase: ackA_1 (K08M4_09960), ackA_2 (K08M4_40370).

Further reactions
L-Glutamate => 2-Oxoglutarate. L-Glutamate + NAD+ + H2O <=> 2-Oxoglutarate + Ammonia + NADH + H+ (R00243, EC 1.4.1.2). Catalysed by glutamate dehydrogenase: gdhB (K08M4_15660).
Taurine => 5-L-Glutamyl-taurine. (5-L-Glutamyl)-peptide + Taurine <=> Peptide + 5-L-Glutamyl-taurine (R01687, EC 2.3.2.2). Catalysed by gamma-glutamyltranspeptidase / glutathione hydrolase: ggt (K08M4_00490).
L-Alanine <=> Pyruvate. L-Alanine + NAD+ + H2O <=> Pyruvate + Ammonia + NADH + H+ (R00396, EC 1.4.1.1). Catalysed by alanine dehydrogenase: ald (K08M4_19570).

This pathway is Taurine and hypotaurine metabolism - Vibrio syngnathi.
KEGG pathway vsy00430
Class: Metabolism > Metabolism of other amino acids

Modules complete in this genome
Phosphate acetyltransferase-acetate kinase pathway, acetyl-CoA => acetate (M00579)
